# Desi1
Organism: Rattus norvegicus (translated from human by orthology)
Evidence: text mining, prediction, high-throughput screens or automatic expansion of pathway diagrams; not curated as such by hand
Identifier: Q4KM30
Protein name: Desumoylating isopeptidase 1

Text-mined or predicted regulation:
- Runx1 regulates transcription of Desi1 [PAZAR, DoRothEA confidence D; PMID 20019798]
- Transcription factors without a cited paper, each regulates transcription of Desi1: Esr1, Fos, Hnf4a [PAZAR, DoRothEA confidence D]